# Sulfur relay system - Methylovorus glucosotrophus
KEGG pathway mei04122
Organism: Methylovorus glucosotrophus (Prokaryotes > Bacteria > Betaproteobacteria > Methylovorus)
Derived from the reference map by orthology, which does not show that the pathway is active here.
Class: Genetic Information Processing > Folding, sorting and degradation

Interactions and regulation (reference wiring, genes placed by orthology):
  Msip34_1847 [iscS]/Msip34_1848 [iscS] activates Msip34_0094 [tusA].
  Msip34_1731 [moaD] binds Msip34_0088 [moeB].
  Msip34_1731 [moaD] activates Msip34_1730 [MOCS2B].
  Msip34_1847 [iscS]/Msip34_1848 [iscS] activates Msip34_0088 [moeB].

Genes:
  Msip34_1847: Cysteine desulfurase [K04487; EC 2.8.1.7]
  Msip34_1848: cysteine desulfurase IscS [K04487; EC 2.8.1.7]
  Msip34_0094: SirA family protein [K04085; EC 2.8.1.-]
  Msip34_0614: tRNA (5-methylaminomethyl-2-thiouridylate)-methyltransferase [K00566; EC 2.8.1.13]
  Msip34_1730: molybdopterin biosynthesis MoaE protein [K03635; EC 2.8.1.12]
  Msip34_2329: molybdenum cofactor biosynthesis protein A [K03639; EC 4.1.99.22]
  Msip34_1731: molybdopterin converting factor, subunit 1 [K03636]
  Msip34_0088: UBA/THIF-type NAD/FAD binding protein [K21029; EC 2.7.7.80]
  Msip34_0211: molybdenum cofactor biosynthesis protein C [K03637; EC 4.6.1.17]
  Msip34_2185: molybdenum cofactor synthesis domain protein [K03831; EC 2.7.7.75]
  Msip34_2783: thiamine biosynthesis protein ThiS [K03154]
